Gut microbiome atlas model msp_0035: Steroid hormone biosynthesis
Organism: Bacteroides dorei (metagenomic species pangenome msp_0035)
19 reactions.
The model file names no subsystems; reactions are grouped by the subsystem or pathway that their identifiers have in BiGG, VMH, KEGG or MetaCyc, so a group may be only a fragment of its pathway.

- NADH + H+ + Androstenedione -> NAD + Testosterone in the cytosol. Testosterone:NAD+ oxidoreductase (EC 1.1.1.51, 1.1.1.63, 1.1.1.239), no gene assigned.
- NADPH + H+ + Cortisone -> NADP + Cortisol in the cytosol. Cortisol:NADP+ 11-oxidoreductase (EC 1.1.1.146), no gene assigned.
- H2O + Dehydroepiandrosterone sulfate -> Sulfate + H+ + DHA in the cytosol. 3beta-Hydroxyandrost-5-en-17-one 3-sulfate sulfohydrolase (EC 3.1.6.2), no gene assigned.
- Sulfate + Cholesterol <-> H2O + Cholesterol sulfate in the cytosol. Cholesterol-sulfate sulfohydrolase (EC 3.1.6.2), no gene assigned.
- Sulfate + Pregnenolone <-> H2O + Pregnenolone sulfate in the cytosol. Pregnenolone-sulfate sulfohydrolase (EC 3.1.6.2), no gene assigned.
- NADP + Corticosterone <-> NADPH + H+ + 11-Dehydrocorticosterone in the cytosol. Corticosterone:NADP+ 11-oxidoreductase (EC 1.1.1.146), no gene assigned.
- H2O + Estrone 3-sulfate -> Sulfate + H+ + Estrone in the cytosol. Estrone 3-sulfate sulfohydrolase (EC 3.1.6.1), no gene assigned.
- NADH + H+ + Estrone -> NAD + Estradiol in the cytosol. Estradiol-17beta:NAD+ 17-oxidoreductase (EC 1.1.1.51, 1.1.1.62), no gene assigned.
- NADPH + H+ + Estrone -> NADP + Estradiol in the cytosol. Estradiol-17beta:NADP+ 17-oxidoreductase (EC 1.1.1.51, 1.1.1.62), no gene assigned.
- NADH + H+ + Urocortisone -> NAD + Cortolone in the cytosol. Cortolone:NAD+ oxidoreductase (EC 1.1.1.53), no gene assigned.
- NADH + H+ + Urocortisol -> NAD + Cortol in the cytosol. Cortol:NAD+ oxidoreductase (EC 1.1.1.53), no gene assigned.
- NADP + Tetrahydrocorticosterone <-> NADPH + H+ + 5beta-Pregnane-3alpha,21-diol-11,20-dione in the cytosol. Tetrahydrocorticosterone:NADP+ 11-oxidoreductase (EC 1.1.1.146), no gene assigned.
- NADH + H+ + 5beta-Pregnane-3alpha,21-diol-11,20-dione -> NAD + 3alpha,20alpha,21-Trihydroxy-5beta-pregnane-11-one in the cytosol. 3alpha,20alpha,21-Trihydroxy-5beta-pregnane-11-one:NAD+ (EC 1.1.1.53), no gene assigned.
- NADH + H+ + 3alpha-Hydroxy-5beta-pregnane-20-one -> NAD + Diol in the cytosol. Pregnanediol:NAD+ oxidoreductase (EC 1.1.1.53), no gene assigned.
- NADH + H+ + 16alpha-Hydroxyestrone -> NAD + Estriol in the cytosol. Estriol:NAD+ 17-oxidoreductase (EC 1.1.1.62), no gene assigned.
- NADP + Estriol <-> NADPH + H+ + 16alpha-Hydroxyestrone in the cytosol. Estriol:NADP+ 17-oxidoreductase (EC 1.1.1.62), no gene assigned.
- NADP + 4-Androsten-11beta-ol-3,17-dione <-> NADPH + H+ + Adrenosterone in the cytosol. 11beta-Hydroxyandrost-4-ene-3,17-dione:NADP+ 11-oxidoreductase (EC 1.1.1.146), no gene assigned.
- NADH + H+ + 4-Androsten-11beta-ol-3,17-dione -> NAD + 11beta-Hydroxytestosterone in the cytosol. 11beta,17beta-dihydroxy-4-androsten-3-one:NAD+ 17-oxidoreductase (EC 1.1.1.62), no gene assigned.
- NADP + 11beta-Hydroxytestosterone <-> NADPH + H+ + 4-Androsten-11beta-ol-3,17-dione in the cytosol. 11beta,17beta-dihydroxy-4-androsten-3-one:NADP+ 17-oxidoreductase (EC 1.1.1.62), no gene assigned.